Purine biosynthesis in Leptothermofonsia sichuanensis E412

Genome GCF_019891175.1 (Cyanobacteriota); 17 of 20 orthologous groups present.

- PurF, Glutamine phosphoribosylpyrophosphate amidotransferase (COG0034; EC 2.4.2.14): J5X98_RS23745 (WP_223047507.1, 507 aa)
- PurD, Phosphoribosylamine-glycine ligase (COG0151; EC 6.3.4.13): J5X98_RS12005 (WP_223050692.1, 430 aa)
- PurN, Folate-dependent phosphoribosylglycinamide formyltransferase (COG0299; EC 2.1.2.2): J5X98_RS25370 (WP_225938569.1, 214 aa)
- PurU, Formyltetrahydrofolate hydrolase (COG0788; EC 3.5.1.10): J5X98_RS26275 (WP_223047940.1, 286 aa)
- PurL1, Phosphoribosylformylglycinamidine (FGAM) synthase, synthetase domain (COG0046; EC 6.3.5.3): J5X98_RS23750 (WP_223047508.1, 840 aa)
- PurL2, Phosphoribosylformylglycinamidine (FGAM) synthase, glutamine amidotransferase domain (COG0047; EC 6.3.5.3): J5X98_RS23915 (WP_223050921.1, 232 aa)
- PurS, Phosphoribosylformylglycinamidine (FGAM) synthase, PurS subunit (COG1828; EC 6.3.5.3): J5X98_RS12205 (WP_223050221.1, 95 aa)
- PurM, Phosphoribosylaminoimidazole (AIR) synthetase (COG0150; EC 6.3.3.1): J5X98_RS06010 (WP_223049190.1, 346 aa)
- PurK, Phosphoribosylaminoimidazole carboxylase (NCAIR synthetase) (COG0026; EC 6.3.4.18): J5X98_RS04060 (WP_225938465.1, 386 aa)
- PurE, Phosphoribosylcarboxyaminoimidazole (NCAIR) mutase (COG0041; EC 5.4.99.18): J5X98_RS16380 (WP_223046296.1, 171 aa)
- PurC, Phosphoribosylaminoimidazole-succinocarboxamide (SAICAR) synthase (COG0152; EC 6.3.2.6): J5X98_RS15415 (WP_223046144.1, 241 aa)
- PurB, Adenylosuccinate lyase (COG0015; EC 4.3.2.2): J5X98_RS18425 (WP_223046638.1, 431 aa)
- PurH, Phosphoribosylaminoimidazolecarboxamide formyltransferase (AICAR transformylase) (COG0138; EC 2.1.2.3): J5X98_RS12555 (WP_223050271.1, 529 aa)
- PurA, Adenylosuccinate synthase (COG0104; EC 6.3.4.4): J5X98_RS00725 (WP_223048314.1, 454 aa)
- GuaB, IMP dehydrogenase/GMP reductase (COG0516; EC 1.1.1.205): J5X98_RS10325 (WP_223049912.1, 387 aa)
- GuaA1, GMP synthase, glutamine amidotransferase domain (COG0518; EC 6.3.5.2): J5X98_RS01265 (WP_223050491.1, 515 aa), J5X98_RS11010 (WP_223050020.1, 260 aa)
- GuaA2, GMP synthase, PP-ATPase domain/subunit (COG0519; EC 6.3.5.2): J5X98_RS01265 (WP_223050491.1, 515 aa)
Not found in this genome: PurT (COG0027), PurP (COG1759), PurO (COG3363)
